Organism: Glomus cerebriforme. Proteins placed by automatic annotation (unreviewed entries).

Member: UDP-N-acetylglucosamine--dolichyl-phosphate N-acetylglucosaminephosphotransferase (EC 2.7.8.15). Genes: C1645_798924 (A0A397TC81)
  a di-trans,poly-cis-dolichyl phosphate + UDP-N-acetyl-alpha-D-glucosamine = an N-acetyl-alpha-D-glucosaminyl-diphospho-di-trans,poly-cis-dolichol + UMP [RHEA:13289]
Member: dolichyl-phosphate-mannose--protein mannosyltransferase (EC 2.4.1.109). Genes: C1645_797934 (A0A397S8K0), C1645_796122 (A0A397TJD8), C1645_747578 (A0A397TLU6)
  a di-trans,poly-cis-dolichyl beta-D-mannosyl phosphate + L-seryl-[protein] = 3-O-(alpha-D-mannosyl)-L-seryl-[protein] + a di-trans,poly-cis-dolichyl phosphate + H(+) [RHEA:17377]
  a di-trans,poly-cis-dolichyl beta-D-mannosyl phosphate + L-threonyl-[protein] = 3-O-(alpha-D-mannosyl)-L-threonyl-[protein] + a di-trans,poly-cis-dolichyl phosphate + H(+) [RHEA:53396]
Member: dolichyl-phosphate beta-D-mannosyltransferase (EC 2.4.1.83). Genes: C1645_766651 (A0A397T658)
  a di-trans,poly-cis-dolichyl phosphate + GDP-alpha-D-mannose = a di-trans,poly-cis-dolichyl beta-D-mannosyl phosphate + GDP [RHEA:21184]
Member: dolichyl-diphosphooligosaccharide--protein glycotransferase (EC 2.4.99.18). Genes: C1645_828746 (A0A397SRZ0)
  a di-trans,poly-cis-dolichyl diphosphooligosaccharide + L-asparaginyl-[protein] = N(4)-(oligosaccharide-(1->4)-N-acetyl-beta-D-glucosaminyl-(1->4)-N-acetyl-beta-D-glucosaminyl)-L-asparaginyl-[protein] + a di-trans,poly-cis-dolichyl diphosphate + H(+) [RHEA:22980]
Member: GDP-Man:Man2GlcNAc2-PP-dolichol alpha-1,6-mannosyltransferase (EC 2.4.1.257); GDP-Man:Man1GlcNAc2-PP-dolichol alpha-1,3-mannosyltransferase (EC 2.4.1.132). Genes: C1645_692370 (A0A397T4C0)
  an alpha-D-Man-(1->3)-beta-D-Man-(1->4)-beta-D-GlcNAc-(1->4)-alpha-D-GlcNAc-diphospho-di-trans,poly-cis-dolichol + GDP-alpha-D-mannose = an alpha-D-Man-(1->3)-[alpha-D-Man-(1->6)]-beta-D-Man-(1->4)-beta-D-GlcNAc-(1->4)-alpha-D-GlcNAc-diphospho-di-trans,poly-cis-dolichol + GDP + H(+) [RHEA:29519]
  a beta-D-Man-(1->4)-beta-D-GlcNAc-(1->4)-alpha-D-GlcNAc-diphospho-di-trans,poly-cis-dolichol + GDP-alpha-D-mannose = an alpha-D-Man-(1->3)-beta-D-Man-(1->4)-beta-D-GlcNAc-(1->4)-alpha-D-GlcNAc-diphospho-di-trans,poly-cis-dolichol + GDP + H(+) [RHEA:29515]
Member: GDP-Man:Man3GlcNAc2-PP-dolichol alpha-1,2-mannosyltransferase (EC 2.4.1.131). Genes: C1645_803341 (A0A397TE99)
  an alpha-D-Man-(1->3)-[alpha-D-Man-(1->6)]-beta-D-Man-(1->4)-beta-D-GlcNAc-(1->4)-alpha-D-GlcNAc-diphospho-di-trans,poly-cis-dolichol + 2 GDP-alpha-D-mannose = an alpha-D-Man-(1->2)-alpha-D-Man-(1->2)-alpha-D-Man-(1->3)-[alpha-D-Man-(1->6)]-beta-D-Man-(1->4)-beta-D-GlcNAc-(1->4)-alpha-D-GlcNAc-diphospho-di-trans,poly-cis-dolichol + 2 GDP + 2 H(+) [RHEA:29523]
Member: dolichyl-P-Man:Man5GlcNAc2-PP-dolichol alpha-1,3-mannosyltransferase (EC 2.4.1.258). Genes: C1645_689711 (A0A397T9W5)
  an alpha-D-Man-(1->2)-alpha-D-Man-(1->2)-alpha-D-Man-(1->3)-[alpha-D-Man-(1->6)]-beta-D-Man-(1->4)-beta-D-GlcNAc-(1->4)-alpha-D-GlcNAc-diphospho-di-trans,poly-cis-dolichol + a di-trans,poly-cis-dolichyl beta-D-mannosyl phosphate = an alpha-D-Man-(1->2)-alpha-D-Man-(1->2)-alpha-D-Man-(1->3)-[alpha-D-Man-(1->3)-alpha-D-Man-(1->6)]-beta-D-Man-(1->4)-beta-D-GlcNAc-(1->4)-alpha-D-GlcNAc-diphospho-di-trans,poly-cis-dolichol + a di-trans,poly-cis-dolichyl phosphate + H(+) [RHEA:29527]
Member: dolichyl-P-Man:Man7GlcNAc2-PP-dolichol alpha-1,6-mannosyltransferase (EC 2.4.1.260). Genes: C1645_684630 (A0A397TQQ0)
  an alpha-D-Man-(1->2)-alpha-D-Man-(1->2)-alpha-D-Man-(1->3)-[alpha-D-Man-(1->2)-alpha-D-Man-(1->3)-alpha-D-Man-(1->6)]-beta-D-Man-(1->4)-beta-D-GlcNAc-(1->4)-alpha-D-GlcNAc-diphospho-di-trans,poly-cis-dolichol + a di-trans,poly-cis-dolichyl beta-D-mannosyl phosphate = an alpha-D-Man-(1->2)-alpha-D-Man-(1->2)-alpha-D-Man-(1->3)-[alpha-D-Man-(1->2)-alpha-D-Man-(1->3)-[alpha-D-Man-(1->6)]-alpha-D-Man-(1->6)]-beta-D-Man-(1->4)-beta-D-GlcNAc-(1->4)-alpha-D-GlcNAc-diphospho-di-trans,poly-cis-dolichol + a di-trans,poly-cis-dolichyl phosphate + H(+) [RHEA:29535]
Member: dolichyl-P-Glc:Glc1Man9GlcNAc2-PP-dolichol alpha-1,3-glucosyltransferase (EC 2.4.1.265). Genes: C1645_776765 (A0A397SNJ0)
  an alpha-D-Glc-(1->3)-alpha-D-Man-(1->2)-alpha-D-Man-(1->2)-alpha-D-Man-(1->3)-[alpha-D-Man-(1->2)-alpha-D-Man-(1->3)-[alpha-D-Man-(1->2)-alpha-D-Man-(1->6)]-alpha-D-Man-(1->6)]-beta-D-Man-(1->4)-beta-D-GlcNAc-(1->4)-alpha-D-GlcNAc-diphospho-di-trans,poly-cis-dolichol + a di-trans,poly-cis-dolichyl beta-D-glucosyl phosphate = an alpha-D-Glc-(1->3)-alpha-D-Glc-(1->3)-alpha-D-Man-(1->2)-alpha-D-Man-(1->2)-alpha-D-Man-(1->3)-[alpha-D-Man-(1->2)-alpha-D-Man-(1->3)-[alpha-D-Man-(1->2)-alpha-D-Man-(1->6)]-alpha-D-Man-(1->6)]-beta-D-Man-(1->4)-beta-D-GlcNAc-(1->4)-alpha-D-GlcNAc-diphospho-di-trans,poly-cis-dolichol + a di-trans,poly-cis-dolichyl phosphate + H(+) [RHEA:31307]
Member: ditrans,polycis-polyprenyl diphosphate synthase [(2E,6E)-farnesyl diphosphate specific] (EC 2.5.1.87). Genes: C1645_872607 (A0A397TBQ0)
  n isopentenyl diphosphate + (2E,6E)-farnesyl diphosphate = a di-trans,poly-cis-polyprenyl diphosphate + n diphosphate [RHEA:53008]
Member: dolichyl-phosphate-mannose--protein mannosyltransferase (EC 2.4.1.109). Genes: C1645_722008 (A0A397TCD5)
  a di-trans,poly-cis-dolichyl beta-D-mannosyl phosphate + L-threonyl-[protein] = 3-O-(alpha-D-mannosyl)-L-threonyl-[protein] + a di-trans,poly-cis-dolichyl phosphate + H(+) [RHEA:53396]
  a di-trans,poly-cis-dolichyl beta-D-mannosyl phosphate + L-seryl-[protein] = 3-O-(alpha-D-mannosyl)-L-seryl-[protein] + a di-trans,poly-cis-dolichyl phosphate + H(+) [RHEA:17377]
Other members. Genes: C1645_856108 (A0A397SNG2), C1645_878044 (A0A397STT8), C1645_664668 (A0A397SU18), C1645_822811 (A0A397SZ86), C1645_689833 (A0A397T882), C1645_764549 (A0A397TCK0), C1645_814892 (A0A397THK3), C1645_814258 (A0A397TLM7), C1645_685936 (A0A397TLX1), C1645_708320 (A0A397TMC8)

Pathway: protein glycosylation (protein modification) in Glomus cerebriforme.
